Selenocysteinyl-tRNA(Sec) biosynthesis in Luteimonas chenhongjianii

Class: Aminoacyl-tRNA biosynthesis. Proteins placed by automatic annotation (unreviewed entries).

Sub-pathway: L-seryl-tRNA(Sec) from L-serine and tRNA(Sec)
Step 1 of 1: serine--tRNA ligase (EC 6.1.1.11). Genes: serS (CNR27_09175, A0A290XEL5)
  tRNA(Ser) + L-serine + ATP = L-seryl-tRNA(Ser) + AMP + diphosphate + H(+) [RHEA:12292]
  tRNA(Sec) + L-serine + ATP = L-seryl-tRNA(Sec) + AMP + diphosphate + H(+) [RHEA:42580]
